# C5-Branched dibasic acid metabolism - Achromobacter insolitus
KEGG pathway ais00660
Organism: Achromobacter insolitus (Prokaryotes > Bacteria > Betaproteobacteria > Achromobacter)
Derived from the reference map by orthology, which does not show that the pathway is active here.
Class: Metabolism > Carbohydrate metabolism

## Isoleucine biosynthesis, pyruvate => 2-oxobutanoate (module M00535, partly present)
1. Pyruvate => (R)-2-Methylmalate. Reaction R07399. No gene is listed for this step.
2. (R)-2-Methylmalate <=> 2-Methylmaleate. (R)-2-Methylmalate <=> 2-Methylmaleate + H2O (R03896, EC 4.2.1.35). Catalysed by 3-isopropylmalate/(R)-2-methylmalate dehydratase large subunit: BUW96_01545, BUW96_03535, BUW96_24430; 3-isopropylmalate/(R)-2-methylmalate dehydratase small subunit: BUW96_01550, BUW96_03540, BUW96_24425.
3. 2-Methylmaleate <=> D-erythro-3-Methylmalate. 2-Methylmaleate + H2O <=> D-erythro-3-Methylmalate (R03898, EC 4.2.1.35). Catalysed by 3-isopropylmalate/(R)-2-methylmalate dehydratase large subunit: BUW96_01545, BUW96_03535, BUW96_24430; 3-isopropylmalate/(R)-2-methylmalate dehydratase small subunit: BUW96_01550, BUW96_03540, BUW96_24425.
4. D-erythro-3-Methylmalate <=> 2-Oxobutanoate. 2-Oxobutanoate + CO2 + NADH + H+ <=> D-erythro-3-Methylmalate + NAD+ (R00994, EC 1.1.1.85). Catalysed by 3-isopropylmalate dehydrogenase: BUW96_01555.

## Further reactions
  Pyruvate => Parapyruvate. Parapyruvate <=> 2 Pyruvate (R00008, EC 4.1.3.17). Catalysed by 4-hydroxy-4-methyl-2-oxoglutarate aldolase: BUW96_16565.
  Pyruvate => (S)-2-Acetolactate. (S)-2-Acetolactate + CO2 <=> 2 Pyruvate (R00226, EC 2.2.1.6). Catalysed by acetolactate synthase I/II/III large subunit: BUW96_05340, BUW96_05500, BUW96_28335, BUW96_20070, BUW96_13940, BUW96_14035, BUW96_12655, BUW96_21580, BUW96_26040.
  Itaconate <=> Itaconyl-CoA. ATP + Itaconate + CoA <=> ADP + Orthophosphate + Itaconyl-CoA (R02404, EC 6.2.1.5). Catalysed by succinyl-CoA synthetase alpha subunit: BUW96_00095; succinyl-CoA synthetase beta subunit: BUW96_00090.
  Itaconyl-CoA <=> Itaconate. Succinyl-CoA + Itaconate <=> Succinate + Itaconyl-CoA (R02407, EC 2.8.3.-). Catalysed by itaconate CoA-transferase: BUW96_21190, BUW96_19775.
  (3S)-Citramalyl-CoA <=> Pyruvate. (3S)-Citramalyl-CoA <=> Acetyl-CoA + Pyruvate (R00237, EC 4.1.3.25). Catalysed by (S)-citramalyl-CoA lyase: BUW96_21185.
  (3S)-Citramalyl-CoA <=> Itaconyl-CoA. (3S)-Citramalyl-CoA <=> Itaconyl-CoA + H2O (R02491, EC 4.2.1.56). Catalysed by itaconyl-CoA hydratase / mesaconyl-C4 CoA hydratase: BUW96_21195.
  (S)-2-Methylmalate <=> (3S)-Citramalyl-CoA. Succinyl-CoA + (S)-2-Methylmalate <=> Succinate + (3S)-Citramalyl-CoA (R03154, EC 2.8.3.22). Catalysed by itaconate CoA-transferase: BUW96_21190, BUW96_19775.

## Compounds on the reference map, across all species
Pyruvate; Acetyl-CoA; L-Glutamate; 2-Oxoglutarate; Acetate; Glyoxylate; Propanoyl-CoA; 2-Oxobutanoate; cis-Aconitate; Itaconate; Itaconyl-CoA; 4-Methylene-L-glutamate; (R)-Acetoin; (3S)-Citramalyl-CoA; 4-Methylene-L-glutamine; Mesaconate; 2-Methylmaleate; trans-Aconitate; (R)-2-Methylmalate; (S)-2-Methylmalate; 2-Hydroxyglutarate; Propanoyl phosphate; L-threo-3-Methylaspartate; (S)-2-Acetolactate; L-erythro-3-Methylmalyl-CoA; 2-Methylfumaryl-CoA; L-threo-3-Methylmalate; Methyloxaloacetate; D-threo-3-Methylmalate; D-erythro-3-Methylmalate; Parapyruvate; 4-Hydroxy-4-methylglutamate; 4-Methylene-2-oxoglutarate; 4-Methyl-L-glutamate; 2-Hydroxyparaconate

## Related pathways
  Glycolysis / Gluconeogenesis; Citrate cycle (TCA cycle); Alanine, aspartate and glutamate metabolism; Valine, leucine and isoleucine biosynthesis; Pyruvate metabolism; Propanoate metabolism; Nicotinate and nicotinamide metabolism
